Regulon: Kaladp0010s0001 targets
Species: Kalanchoe laxiflora
Database: PlantRegMap
Method: promoter scan with the factor's binding motif, no further support

Genes with the motif in their promoter (512):
Kaladp0001s0010, Kaladp0001s0059, Kaladp0001s0084, Kaladp0001s0174, Kaladp0001s0175, Kaladp0001s0182, Kaladp0001s0261, Kaladp0002s0030, Kaladp0002s0126, Kaladp0003s0010, Kaladp0003s0063, Kaladp0004s0012, Kaladp0004s0013, Kaladp0004s0031, Kaladp0005s0013, Kaladp0005s0047, Kaladp0006s0007, Kaladp0006s0099, Kaladp0007s0036, Kaladp0007s0037, Kaladp0008s0028, Kaladp0008s0085, Kaladp0008s0190, Kaladp0008s0231, Kaladp0008s0362,
Kaladp0008s0402, Kaladp0008s0435, Kaladp0008s0475, Kaladp0008s0616, Kaladp0008s0665, Kaladp0008s0666, Kaladp0008s0667, Kaladp0008s0694, Kaladp0008s0696, Kaladp0008s0772, Kaladp0008s0791, Kaladp0008s0804, Kaladp0010s0014, Kaladp0010s0020, Kaladp0010s0032, Kaladp0010s0121, Kaladp0010s0144, Kaladp0011s0032, Kaladp0011s0072, Kaladp0011s0212, Kaladp0011s0257, Kaladp0011s0278, Kaladp0011s0283, Kaladp0011s0288, Kaladp0011s0321,
Kaladp0011s0381, Kaladp0011s0398, Kaladp0011s0444, Kaladp0011s0445, Kaladp0011s0548, Kaladp0011s0550, Kaladp0011s0556, Kaladp0011s0787, Kaladp0011s0874, Kaladp0011s1041, Kaladp0011s1075, Kaladp0011s1080, Kaladp0011s1173, Kaladp0011s1208, Kaladp0011s1355, Kaladp0014s0041, Kaladp0015s0151, Kaladp0016s0001, Kaladp0016s0005, Kaladp0016s0010, Kaladp0016s0057, Kaladp0016s0144, Kaladp0016s0184, Kaladp0016s0206, Kaladp0016s0263,
Kaladp0016s0405, Kaladp0018s0032, Kaladp0018s0050, Kaladp0018s0059, Kaladp0018s0127, Kaladp0018s0137, Kaladp0018s0247, Kaladp0018s0265, Kaladp0019s0076, Kaladp0020s0022, Kaladp0020s0163, Kaladp0020s0176, Kaladp0021s0079, Kaladp0021s0080, Kaladp0022s0034, Kaladp0022s0036, Kaladp0022s0066, Kaladp0022s0187, Kaladp0022s0215, Kaladp0023s0042, Kaladp0024s0082, Kaladp0024s0098, Kaladp0024s0123, Kaladp0024s0403, Kaladp0024s0452,
Kaladp0024s0504, Kaladp0024s0505, Kaladp0024s0629, Kaladp0024s0687, Kaladp0024s0734, Kaladp0024s0739, Kaladp0024s0753, Kaladp0024s0828, Kaladp0024s0861, Kaladp0024s0879, Kaladp0024s0880, Kaladp0024s0887, Kaladp0024s0963, Kaladp0026s0011, Kaladp0026s0067, Kaladp0026s0164, Kaladp0027s0001, Kaladp0027s0002, Kaladp0027s0010, Kaladp0028s0028, Kaladp0029s0031, Kaladp0029s0046, Kaladp0029s0062, Kaladp0029s0095, Kaladp0029s0114,
Kaladp0029s0135, Kaladp0029s0162, Kaladp0030s0081, Kaladp0030s0111, Kaladp0031s0088, Kaladp0031s0116, Kaladp0031s0150, Kaladp0032s0045, Kaladp0032s0075, Kaladp0032s0125, Kaladp0032s0164, Kaladp0032s0293, Kaladp0032s0355, Kaladp0032s0360, Kaladp0032s0445, Kaladp0033s0016, Kaladp0033s0327, Kaladp0034s0055, Kaladp0034s0067, Kaladp0034s0149, Kaladp0034s0150, Kaladp0034s0195, Kaladp0034s0202, Kaladp0034s0231, Kaladp0036s0096,
Kaladp0036s0128, Kaladp0036s0260, Kaladp0036s0302, Kaladp0037s0014, Kaladp0037s0164, Kaladp0037s0165, Kaladp0037s0167, Kaladp0037s0168, Kaladp0037s0176, Kaladp0037s0192, Kaladp0037s0214, Kaladp0037s0215, Kaladp0037s0248, Kaladp0037s0285, Kaladp0037s0347, Kaladp0037s0372, Kaladp0037s0467, Kaladp0038s0041, Kaladp0038s0052, Kaladp0038s0088, Kaladp0038s0110, Kaladp0038s0120, Kaladp0039s0099, Kaladp0039s0116, Kaladp0039s0212,
Kaladp0039s0224, Kaladp0039s0235, Kaladp0039s0251, Kaladp0039s0518, Kaladp0039s0533, Kaladp0039s0540, Kaladp0039s0726, Kaladp0040s0083, Kaladp0040s0131, Kaladp0040s0216, Kaladp0040s0301, Kaladp0040s0329, Kaladp0040s0334, Kaladp0040s0373, Kaladp0040s0410, Kaladp0040s0427, Kaladp0040s0598, Kaladp0040s0616, Kaladp0040s0657, Kaladp0040s0672, Kaladp0040s0697, Kaladp0042s0016, Kaladp0042s0040, Kaladp0042s0088, Kaladp0042s0089,
Kaladp0042s0114, Kaladp0042s0126, Kaladp0042s0318, Kaladp0043s0074, Kaladp0043s0088, Kaladp0043s0091, Kaladp0043s0132, Kaladp0043s0135, Kaladp0044s0005, Kaladp0044s0082, Kaladp0045s0064, Kaladp0045s0093, Kaladp0045s0250, Kaladp0045s0310, Kaladp0045s0333, Kaladp0046s0111, Kaladp0046s0112, Kaladp0046s0122, Kaladp0046s0250, Kaladp0046s0318, Kaladp0047s0062, Kaladp0047s0118, Kaladp0047s0130, Kaladp0047s0155, Kaladp0047s0215,
Kaladp0047s0242, Kaladp0047s0259, Kaladp0047s0274, Kaladp0048s0013, Kaladp0048s0083, Kaladp0048s0107, Kaladp0048s0394, Kaladp0048s0410, Kaladp0048s0445, Kaladp0048s0510, Kaladp0048s0570, Kaladp0048s0574, Kaladp0049s0021, Kaladp0050s0034, Kaladp0050s0198, Kaladp0050s0250, Kaladp0050s0278, Kaladp0050s0282, Kaladp0053s0018, Kaladp0053s0051, Kaladp0053s0118, Kaladp0053s0145, Kaladp0053s0391, Kaladp0053s0433, Kaladp0053s0448,
Kaladp0053s0486, Kaladp0053s0595, Kaladp0054s0020, Kaladp0054s0070, Kaladp0055s0022, Kaladp0055s0064, Kaladp0055s0134, Kaladp0055s0135, Kaladp0055s0226, Kaladp0055s0241, Kaladp0055s0246, Kaladp0055s0358, Kaladp0055s0361, Kaladp0055s0378, Kaladp0055s0399, Kaladp0055s0406, Kaladp0055s0436, Kaladp0055s0465, Kaladp0057s0015, Kaladp0057s0020, Kaladp0057s0077, Kaladp0057s0131, Kaladp0058s0006, Kaladp0058s0022, Kaladp0058s0046,
Kaladp0058s0086, Kaladp0058s0200, Kaladp0058s0377, Kaladp0058s0384, Kaladp0058s0385, Kaladp0059s0017, Kaladp0059s0230, Kaladp0059s0296, Kaladp0059s0297, Kaladp0059s0331, Kaladp0059s0332, Kaladp0060s0113, Kaladp0060s0127, Kaladp0060s0191, Kaladp0060s0304, Kaladp0060s0357, Kaladp0060s0407, Kaladp0061s0040, Kaladp0061s0076, Kaladp0061s0171, Kaladp0062s0135, Kaladp0062s0168, Kaladp0063s0049, Kaladp0063s0050, Kaladp0064s0052,
Kaladp0064s0053, Kaladp0064s0099, Kaladp0064s0127, Kaladp0064s0146, Kaladp0067s0018, Kaladp0067s0080, Kaladp0067s0135, Kaladp0067s0170, Kaladp0067s0200, Kaladp0067s0302, Kaladp0068s0062, Kaladp0068s0078, Kaladp0068s0243, Kaladp0068s0256, Kaladp0068s0281, Kaladp0069s0105, Kaladp0070s0007, Kaladp0070s0091, Kaladp0070s0092, Kaladp0070s0150, Kaladp0070s0151, Kaladp0071s0017, Kaladp0071s0032, Kaladp0071s0040, Kaladp0071s0073,
Kaladp0071s0162, Kaladp0071s0202, Kaladp0071s0232, Kaladp0071s0256, Kaladp0071s0269, Kaladp0071s0463, Kaladp0072s0022, Kaladp0072s0094, Kaladp0073s0046, Kaladp0073s0047, Kaladp0074s0077, Kaladp0076s0069, Kaladp0076s0193, Kaladp0076s0341, Kaladp0079s0122, Kaladp0079s0161, Kaladp0080s0070, Kaladp0080s0119, Kaladp0081s0030, Kaladp0081s0252, Kaladp0081s0358, Kaladp0081s0403, Kaladp0082s0004, Kaladp0082s0005, Kaladp0082s0031,
Kaladp0082s0064, Kaladp0082s0104, Kaladp0082s0172, Kaladp0083s0031, Kaladp0084s0022, Kaladp0084s0047, Kaladp0084s0071, Kaladp0084s0089, Kaladp0085s0037, Kaladp0085s0120, Kaladp0086s0053, Kaladp0087s0057, Kaladp0087s0176, Kaladp0087s0184, Kaladp0089s0074, Kaladp0089s0106, Kaladp0089s0113, Kaladp0091s0125, Kaladp0091s0132, Kaladp0092s0064, Kaladp0092s0071, Kaladp0092s0133, Kaladp0093s0005, Kaladp0093s0084, Kaladp0094s0143,
Kaladp0094s0145, Kaladp0095s0031, Kaladp0095s0038, Kaladp0095s0113, Kaladp0095s0224, Kaladp0095s0273, Kaladp0095s0281, Kaladp0095s0296, Kaladp0095s0298, Kaladp0095s0299, Kaladp0095s0360, Kaladp0095s0450, Kaladp0095s0461, Kaladp0095s0640, Kaladp0095s0672, Kaladp0095s0679, Kaladp0095s0752, Kaladp0095s0764, Kaladp0095s0800, Kaladp0095s0856, Kaladp0096s0025, Kaladp0096s0061, Kaladp0096s0145, Kaladp0098s0035, Kaladp0098s0045,
Kaladp0098s0056, Kaladp0098s0086, Kaladp0098s0092, Kaladp0098s0093, Kaladp0098s0151, Kaladp0098s0177, Kaladp0099s0024, Kaladp0100s0051, Kaladp0100s0068, Kaladp0100s0069, Kaladp0100s0070, Kaladp0100s0093, Kaladp0101s0012, Kaladp0101s0044, Kaladp0101s0106, Kaladp0101s0176, Kaladp0101s0179, Kaladp0101s0180, Kaladp0101s0275, Kaladp0101s0307, Kaladp0102s0046, Kaladp0102s0101, Kaladp0102s0136, Kaladp0103s0010, Kaladp0163s0001,
Kaladp0168s0002, Kaladp0192s0010, Kaladp0192s0025, Kaladp0197s0003, Kaladp0203s0001, Kaladp0227s0001, Kaladp0255s0008, Kaladp0262s0019, Kaladp0278s0001, Kaladp0278s0033, Kaladp0332s0001, Kaladp0351s0003, Kaladp0351s0004, Kaladp0351s0023, Kaladp0403s0001, Kaladp0403s0007, Kaladp0418s0021, Kaladp0418s0022, Kaladp0423s0008, Kaladp0433s0006, Kaladp0472s0038, Kaladp0481s0011, Kaladp0488s0012, Kaladp0488s0020, Kaladp0490s0015,
Kaladp0496s0013, Kaladp0515s0148, Kaladp0515s0211, Kaladp0521s0002, Kaladp0548s0002, Kaladp0550s0019, Kaladp0574s0005, Kaladp0577s0009, Kaladp0620s0002, Kaladp0630s0008, Kaladp0671s0011, Kaladp0674s0021, Kaladp0674s0022, Kaladp0674s0033, Kaladp0674s0041, Kaladp0674s0104, Kaladp0674s0105, Kaladp0747s0010, Kaladp0772s0004, Kaladp0778s0007, Kaladp0802s0001, Kaladp0808s0041, Kaladp0809s0066, Kaladp0809s0107, Kaladp0824s0017,
Kaladp0835s0002, Kaladp0840s0005, Kaladp0840s0029, Kaladp0840s0036, Kaladp0840s0040, Kaladp0840s0041, Kaladp0863s0019, Kaladp0868s0005, Kaladp0868s0013, Kaladp0871s0001, Kaladp0872s0016, Kaladp0872s0037, Kaladp0878s0049, Kaladp0881s0003, Kaladp0902s0007, Kaladp0909s0001, Kaladp0911s0002, Kaladp0921s0016, Kaladp0951s0004, Kaladp0964s0006, Kaladp0964s0007, Kaladp0964s0012, Kaladp0979s0002, Kaladp0979s0009, Kaladp1024s0001,
Kaladp1071s0021, Kaladp1128s0002, Kaladp1192s0002, Kaladp1192s0006, Kaladp1222s0006, Kaladp1246s0004, Kaladp1295s0025, Kaladp1298s0003, Kaladp1310s0002, Kaladp1310s0016, Kaladp1322s0006, Kaladp1324s0006
